Pathway: Integrated stress response (ISR) signaling pathway - Pseudomonas nitroreducens
KEGG pathway pnt04156
Organism: Pseudomonas nitroreducens (Prokaryotes > Bacteria > other Gammaproteobacteria > Pseudomonas)
Genes are placed on KEGG's reference pathway by orthology. The organism may not use every step.
Class: Cellular Processes > Cell growth and death

Genes
* htpG (G5B91_13635): molecular chaperone HtpG [K04079]
* G5B91_02950: tRNA-Ile [K14230]
* G5B91_23730: tRNA-Met [K14230]
* G5B91_23735: tRNA-Met [K14230]
* G5B91_23740: tRNA-Met [K14230]
* G5B91_27745: tRNA-Met [K14230]
* G5B91_28135: tRNA-Met [K14230]
* dnaK (G5B91_28215): molecular chaperone DnaK [K04043]
* groL (G5B91_06235): chaperonin GroEL [K04077; EC 5.6.1.7]
* G5B91_00870: gamma-glutamylcyclotransferase [K07232; EC 4.3.2.7]
